A KEGG organism pathway
Organism: Serratia plymuthica AS9 (Prokaryotes > Bacteria > Enterobacteria > Serratia)
Genes are placed on KEGG's reference pathway by orthology. The organism may not use every step.

Reactions
- epsilon-Caprolactone => 6-Hydroxyhexanoic acid. epsilon-Caprolactone + H2O <=> 6-Hydroxyhexanoic acid (R03751, EC 3.1.1.17, 3.1.1.83). Catalysed by gluconolactonase: SerAS9_4138; epsilon-lactone hydrolase: SerAS9_1101.
- 5-Carboxy-2-pentenoyl-CoA => (3S)-3-Hydroxyadipyl-CoA. 5-Carboxy-2-pentenoyl-CoA + H2O <=> (3S)-3-Hydroxyadipyl-CoA (R06942, EC 4.2.1.17). Catalysed by enoyl-CoA hydratase: SerAS9_3148; 3-hydroxyacyl-CoA dehydrogenase / enoyl-CoA hydratase / 3-hydroxybutyryl-CoA epimerase: SerAS9_3569; 3-hydroxyacyl-CoA dehydrogenase / enoyl-CoA hydratase / 3-hydroxybutyryl-CoA epimerase / enoyl-CoA isomerase: SerAS9_0217.
- (3S)-3-Hydroxyadipyl-CoA => 3-Oxoadipyl-CoA. (3S)-3-Hydroxyadipyl-CoA + NAD+ <=> 3-Oxoadipyl-CoA + NADH + H+ (R06941, EC 1.1.1.35). Catalysed by 3-hydroxyacyl-CoA dehydrogenase / enoyl-CoA hydratase / 3-hydroxybutyryl-CoA epimerase: SerAS9_3569; 3-hydroxyacyl-CoA dehydrogenase / enoyl-CoA hydratase / 3-hydroxybutyryl-CoA epimerase / enoyl-CoA isomerase: SerAS9_0217.
- Cyclohexyl isocyanide => N-Cyclohexylformamide. N-Cyclohexylformamide <=> Cyclohexyl isocyanide + H2O (R05771, EC 4.2.1.103). Catalysed by cyclohexyl-isocyanide hydratase: SerAS9_1315.

The pathway described above: Caprolactam degradation - Serratia plymuthica AS9
KEGG pathway srr00930
Class: Metabolism > Xenobiotics biodegradation and metabolism
